A KEGG organism pathway
Organism: Cryptococcus deuterogattii (Eukaryotes > Fungi > Basidiomycetes > Tremellomycetes)
The steps and any description are KEGG's general ones. This genome's genes are matched to them by orthology.

[Reaction sequence 1]
(1) alpha-D-Galactose => alpha-D-Galactose 1-phosphate. ATP + alpha-D-Galactose <=> ADP + alpha-D-Galactose 1-phosphate (R01092, EC 2.7.1.6). Catalysed by galactokinase: CNBG_5522.
(2) alpha-D-Galactose 1-phosphate <=> UDP-alpha-D-galactose. UDP-glucose + alpha-D-Galactose 1-phosphate <=> D-Glucose 1-phosphate + UDP-alpha-D-galactose (R00955, EC 2.7.7.12). Catalysed by UDPglucose--hexose-1-phosphate uridylyltransferase: CNBG_5586.

[Reaction sequence 2]
(1) UDP-glucose <=> UDP-alpha-D-galactose (R00291, EC 5.1.3.2). Catalysed by UDP-glucose 4-epimerase: CNBG_1232.
(2) UDP-alpha-D-galactose <=> UDP-alpha-D-galactofuranose (R00505, EC 5.4.99.9). Catalysed by UDP-galactopyranose mutase: CNBG_2032.

[Further reactions]
- D-Galactonate => 2-Dehydro-3-deoxy-D-galactonate. D-Galactonate <=> 2-Dehydro-3-deoxy-D-galactonate + H2O (R03033, EC 4.2.1.6). Catalysed by galactonate dehydratase: CNBG_2692.
- D-Tagatose 6-phosphate <=> D-Tagatose 1,6-bisphosphate. D-Tagatose 6-phosphate + ATP <=> D-Tagatose 1,6-bisphosphate + ADP (R03236, EC 2.7.1.11). Catalysed by 6-phosphofructokinase 1: CNBG_0981.
- D-Tagatose 6-phosphate <=> D-Tagatose 1,6-bisphosphate. CTP + D-Tagatose 6-phosphate <=> CDP + D-Tagatose 1,6-bisphosphate (R03237, EC 2.7.1.11). Catalysed by 6-phosphofructokinase 1: CNBG_0981.
- D-Tagatose 6-phosphate <=> D-Tagatose 1,6-bisphosphate. UTP + D-Tagatose 6-phosphate <=> UDP + D-Tagatose 1,6-bisphosphate (R03238, EC 2.7.1.11). Catalysed by 6-phosphofructokinase 1: CNBG_0981.
- D-Tagatose 6-phosphate <=> D-Tagatose 1,6-bisphosphate. ITP + D-Tagatose 6-phosphate <=> IDP + D-Tagatose 1,6-bisphosphate (R03239, EC 2.7.1.11). Catalysed by 6-phosphofructokinase 1: CNBG_0981.
- alpha-D-Glucose <=> alpha-D-Glucose 6-phosphate. ATP + alpha-D-Glucose <=> ADP + alpha-D-Glucose 6-phosphate (R01786, EC 2.7.1.1). Catalysed by hexokinase: CNBG_0168, CNBG_4382.
- Sucrose => D-Glucose + D-Fructose. Sucrose + H2O <=> D-Fructose + D-Glucose (R00801, EC 3.2.1.20, 3.2.1.26). Catalysed by alpha-glucosidase: CNBG_1636, CNBG_4391; beta-fructofuranosidase: CNBG_3733, CNBG_5929.
- Raffinose => Melibiose. Raffinose + H2O <=> Melibiose + D-Fructose (R02410, EC 3.2.1.26). Catalysed by beta-fructofuranosidase: CNBG_3733, CNBG_5929.
- Stachyose => D-Gal alpha 1->6D-Gal alpha 1->6D-Glucose. Stachyose + H2O <=> D-Gal alpha 1->6D-Gal alpha 1->6D-Glucose + D-Fructose (R03635, EC 3.2.1.26). Catalysed by beta-fructofuranosidase: CNBG_3733, CNBG_5929.
- D-Glucose 1-phosphate <=> UDP-glucose. UTP + D-Glucose 1-phosphate <=> Diphosphate + UDP-glucose (R00289, EC 2.7.7.9). Catalysed by UTP--glucose-1-phosphate uridylyltransferase: CNBG_3405.
- D-Glucose 1-phosphate <=> alpha-D-Glucose 6-phosphate (R00959, EC 5.4.2.2). Catalysed by phosphoglucomutase: CNBG_5138.

Name of this pathway: Galactose metabolism - Cryptococcus deuterogattii
KEGG pathway cdeu00052
Class: Metabolism > Carbohydrate metabolism

[Modules complete in this genome]
- UDP-Gal biosynthesis, Gal => UDP-Gal (M00554)
- UDP-Galf biosynthesis, UDP-Glc => UDP-Galf (M01004)
